# Solute transport > carrier-mediated transport > APC superfamily > potassium cation transporter (HAK/KUP/KT)

Organism: Oryza alta
Source: MapMan bin assignment (PLAZA 5.0)

Genes assigned to this bin (59):
GWHGAZTO018703, GWHGAZTO025139, GWHGAZTO081220, GWHGAZTO052757, GWHGAZTO075165, GWHGAZTO031368, GWHGAZTO098076, GWHGAZTO088820, GWHGAZTO020599, GWHGAZTO047160, GWHGAZTO081091, GWHGAZTO052756, GWHGAZTO081060, GWHGAZTO037961, GWHGAZTO072234, GWHGAZTO051111, GWHGAZTO059145, GWHGAZTO093060, GWHGAZTO023842, GWHGAZTO086783, GWHGAZTO006820, GWHGAZTO031406, GWHGAZTO039710, GWHGAZTO006783, GWHGAZTO051668,
GWHGAZTO041665, GWHGAZTO073799, GWHGAZTO093908, GWHGAZTO002654, GWHGAZTO044094, GWHGAZTO070310, GWHGAZTO079028, GWHGAZTO093907, GWHGAZTO079030, GWHGAZTO025148, GWHGAZTO088470, GWHGAZTO045507, GWHGAZTO059113, GWHGAZTO018709, GWHGAZTO093059, GWHGAZTO031367, GWHGAZTO074100, GWHGAZTO070312, GWHGAZTO070311, GWHGAZTO006765, GWHGAZTO006819, GWHGAZTO097563, GWHGAZTO059096, GWHGAZTO070316, GWHGAZTO049272,
GWHGAZTO075167, GWHGAZTO089387, GWHGAZTO025147, GWHGAZTO029345, GWHGAZTO091609, GWHGAZTO025142, GWHGAZTO099155, GWHGAZTO092986, GWHGAZTO055084

Identifier: 24.2.3.11
Parent bin: Solute transport > carrier-mediated transport > APC superfamily
